Organism: Fusarium mangiferae. Proteins placed by automatic annotation (unreviewed entries).

Other members. Genes: FMAN_05374 (A0A1L7SMH1), FMAN_12408 (A0A1L7TUE1), FMAN_12609 (A0A1L7U127)

Pathway: selenocysteinyl-tRNA(Sec) biosynthesis (aminoacyl-trna biosynthesis) in Fusarium mangiferae.
